Arginine and proline metabolism in Methylobacterium sp. 4-46
Subsystem of KBase model GCF_000019365.1, a genome-scale metabolic model of Methylobacterium sp. 4-46. It holds 25 reactions and 31 genes.
The model file names no subsystems; reactions are grouped by the subsystem or pathway that their identifiers have in BiGG, VMH, KEGG or MetaCyc, so a group may be only a fragment of its pathway.

1. trans-4-Hydroxy-L-proline 2-epimerase, EC 5.1.1.8
   trans-4-Hydroxy-L-proline <-> cis-4-Hydroxy-D-proline  (cytosol)
   Genes: M446_RS18385

2. 1-Pyrroline-4-hydroxy-2-carboxylate aminohydrolase (decyclizing), EC 3.5.4.22
   NH3 + 2,5-Dioxopentanoate -> H2O + H+ + 1-Pyrroline-4-hydroxy-2-carboxylate  (cytosol)
   Genes: M446_RS16815

3. Spermidine acetyltransferase (N8), EC 2.3.1.57
   Acetyl-CoA + Spermidine -> CoA + H+ + N8-Acetylspermidine  (cytosol)
   Genes: M446_RS12745

4. N2-Acetyl-L-ornithine:2-oxoglutarate aminotransferase, EC 2.6.1.11
   2-Oxoglutarate + N-Acetylornithine <-> L-Glutamate + 2-Acetamido-5-oxopentanoate  (cytosol)
   Genes: M446_RS31620

5. ATP:L-glutamate 5-phosphotransferase, EC 2.7.2.11
   ATP + L-Glutamate <-> ADP + L-Glutamyl 5-phosphate  (cytosol)
   Genes: M446_RS20170

6. L-glutamate-5-semialdehyde:NADP+ 5-oxidoreductase (phosphorylating), EC 1.2.1.41
   NADPH + H+ + L-Glutamyl 5-phosphate -> NADP + Phosphate + L-Glutamate5-semialdehyde  (cytosol)
   Genes: M446_RS20180

7. L-glutamate 5-semialdehyde dehydratase (spontaneous)
   L-Glutamate5-semialdehyde -> H2O + H+ + 1-Pyrroline-5-carboxylate  (cytosol)

8. Proline dehydrogenase, EC 1.5.99.8
   FAD + L-Proline <-> FADH2 + 1-Pyrroline-5-carboxylate  (cytosol)
   Genes: M446_RS10455

9. L-Proline:NADP+ 5-oxidoreductase, EC 1.5.1.2
   NADP + L-Proline <-> NADPH + 2 H+ + 1-Pyrroline-5-carboxylate  (cytosol)
   Genes: M446_RS26700 and M446_RS04240

10. L-Proline:NAD+ 5-oxidoreductase, EC 1.5.1.2
   NAD + L-Proline <-> NADH + 2 H+ + 1-Pyrroline-5-carboxylate  (cytosol)
   Genes: M446_RS26700 and M446_RS04240

11. L-Glutamate 5-semialdehyde:NAD+ oxidoreductase, EC 1.2.1.88, 1.5.1.12
   H2O + NAD + L-Glutamate5-semialdehyde -> NADH + L-Glutamate + 2 H+  (cytosol)
   Genes: M446_RS10455

12. Acetyl-CoA:L-glutamate N-acetyltransferase, EC 2.3.1.1
   Acetyl-CoA + L-Glutamate -> CoA + H+ + N-Acetyl-L-glutamate  (cytosol)
   Genes: M446_RS23115

13. N2-Acetyl-L-ornithine:L-glutamate N-acetyltransferase, EC 2.3.1.35
   L-Glutamate + N-Acetylornithine <-> Ornithine + N-Acetyl-L-glutamate  (cytosol)
   Genes: M446_RS23115

14. L-ornithine ammonia-lyase (cyclizing; L-proline-forming), EC 4.3.1.12
   Ornithine -> NH3 + L-Proline  (cytosol)
   Genes: M446_RS11930 and M446_RS08635 and M446_RS18435

15. N2-Acetyl-L-ornithine amidohydrolase, EC 3.5.1.14, 3.5.1.16
   H2O + N-Acetylornithine <-> Acetate + Ornithine  (cytosol)
   Genes: M446_RS17925 and M446_RS31645

16. Carbamoyl-phosphate:L-ornithine carbamoyltransferase, EC 2.1.3.3
   Ornithine + Carbamoylphosphate -> Phosphate + H+ + Citrulline  (cytosol)
   Genes: M446_RS31615

17. L-ornithine carboxy-lyase (putrescine-forming), EC 4.1.1.17
   Ornithine + H+ -> CO2 + Putrescine  (cytosol)

18. ATP:N-acetyl-L-glutamate 5-phosphotransferase, EC 2.7.2.8
   ATP + N-Acetyl-L-glutamate <-> ADP + n-acetylglutamyl-phosphate  (cytosol)
   Genes: M446_RS04175 and M446_RS04185

19. N-acetyl-L-glutamate-5-semialdehyde:NADP+ 5-oxidoreductase (phosphrylating), EC 1.2.1.38
   NADPH + H+ + n-acetylglutamyl-phosphate -> NADP + Phosphate + 2-Acetamido-5-oxopentanoate  (cytosol)
   Genes: M446_RS24185 and M446_RS21675

20. 4-Guanidinobutanamide amidohydrolase, EC 3.5.1.4
   H2O + 4-Guanidinobutanamide -> NH3 + 4-Guanidinobutanoate  (cytosol)
   Genes: M446_RS02945 and M446_RS25130

21. L-Arginine amidinohydrolase, EC 3.5.3.1
   H2O + L-Arginine -> Ornithine + Urea  (cytosol)
   Genes: M446_RS08630

22. trans-4-Hydroxy-L-proline:(acceptor) oxidoreductase, EC 1.5.-.-
   FAD + trans-4-Hydroxy-L-proline <-> FADH2 + 3-Hydroxy-L-1-pyrroline-5-carboxylate  (cytosol)
   Genes: M446_RS10455

23. 4-Aminobutyraldehyde:NAD+ oxidoreductase, EC 1.2.1.3
   H2O + NADP + 4-Aminobutanal -> NADPH + 2 H+ + GABA  (cytosol)
   Genes: M446_RS33000 and M446_RS17300 and M446_RS13295 and M446_RS17375 and M446_RS02590 and M446_RS18485

24. 4-aminobutanal:NAD+ 1-oxidoreductase, EC 1.2.1.-, 1.2.1.19, 1.2.1.3
   H2O + NAD + 4-Aminobutanal -> NADH + 2 H+ + GABA  (cytosol)
   Genes: M446_RS18485 and M446_RS33000 and M446_RS17300 and M446_RS13295 and M446_RS17375 and M446_RS02590

25. Urea-1-carboxylate amidohydrolase, EC 3.5.1.54
   H2O + 3 H+ + Allophanate -> 2 CO2 + 2 NH3  (cytosol)
   Genes: M446_RS17700 or M446_RS10105